Pathway: Bacterial secretion system - Skermanella cutis
KEGG pathway skt03070
Organism: Skermanella cutis (Prokaryotes > Bacteria > Alphaproteobacteria > Skermanella)
Projected from a reference pathway through KEGG orthologs, so not all of it need apply to this organism.
Class: Environmental Information Processing > Membrane transport

[Genes]
- IGS68_12285: TolC family protein [K12340]
- IGS68_12290: TolC family protein [K12340]
- IGS68_12295: TolC family protein [K12340]
- IGS68_12695: TolC family outer membrane protein [K12340]
- IGS68_32200: peptidase domain-containing ABC transporter [K11004]
- gspD (IGS68_11235): type II secretion system secretin GspD [K02453]
- IGS68_11220: type II secretion system F family protein [K02455]
- gspG (IGS68_11260): type II secretion system major pseudopilin GspG [K02456]
- IGS68_11255: GspH/FimT family pseudopilin [K02457]
- IGS68_11250: type II secretion system protein [K02458]
- IGS68_11245: prepilin-type N-terminal cleavage/methylation domain-containing protein [K02459]
- IGS68_11240: general secretion pathway protein GspK [K02460]
- IGS68_11215: PilN domain-containing protein [K02461]
- IGS68_11210: hypothetical protein [K02462]
- tadA (IGS68_11225): Flp pilus assembly complex ATPase component TadA [K02454; EC 7.4.2.8]
- secD (IGS68_10400): protein translocase subunit SecD [K03072]
- secD (IGS68_12830): protein translocase subunit SecD [K12257]
- secF (IGS68_10405): protein translocase subunit SecF [K03074]
- secE (IGS68_07605): preprotein translocase subunit SecE [K03073]
- secG (IGS68_12465): preprotein translocase subunit SecG [K03075]
- secY (IGS68_20005): preprotein translocase subunit SecY [K03076]
- yajC (IGS68_10395): preprotein translocase subunit YajC [K03210]
- yidC (IGS68_22020): membrane protein insertase YidC [K03217]
- secA (IGS68_03290): preprotein translocase subunit SecA [K03070; EC 7.4.2.8]
- ftsY (IGS68_17980): signal recognition particle-docking protein FtsY [K03110]
- secB (IGS68_26325): protein-export chaperone SecB [K03071]
- ffh (IGS68_07310): signal recognition particle protein [K03106; EC 3.6.5.4]
- tatA (IGS68_10355): twin-arginine translocase TatA/TatE family subunit [K03116]
- tatA (IGS68_16160): twin-arginine translocase TatA/TatE family subunit [K03116]
- tatB (IGS68_10360): twin-arginine translocase subunit TatB [K03117]
- tatC (IGS68_10365): twin-arginine translocase subunit TatC [K03118]
- IGS68_29300: lytic transglycosylase domain-containing protein [K03194]
- IGS68_34530: TrbG/VirB9 family P-type conjugative transfer protein [K03204]
- IGS68_34525: hypothetical protein [K03203]
- IGS68_34535: TrbI/VirB10 family protein [K03195]
- virB11 (IGS68_34540): P-type DNA transfer ATPase VirB11 [K03196; EC 7.4.2.8]
- traG (IGS68_34090): Ti-type conjugative transfer system protein TraG [K03205; EC 7.4.2.8]
- IGS68_34545: type IV secretory system conjugative DNA transfer family protein [K03205; EC 7.4.2.8]
- tssI (IGS68_28605): type VI secretion system tip protein VgrG [K11904]
- IGS68_28540: type VI secretion system tube protein Hcp [K11903]
- tssM (IGS68_28575): type VI secretion system membrane subunit TssM [K11891]
- icmH (IGS68_28570): type IVB secretion system protein IcmH/DotU [K11892]
- tssH (IGS68_28595): type VI secretion system ATPase TssH [K11907]
- IGS68_24980: VWA domain-containing protein [K11912; EC 2.7.11.1]
- tagH (IGS68_28565): type VI secretion system-associated FHA domain protein TagH [K11913]
